Lysine metabolism in Mesorhizobium ciceri biovar biserrulae WSM1271
Subsystem of EMBL GEMs Mesorhizobium ciceri biovar biserrulae WSM1271, a genome-scale metabolic model of Mesorhizobium ciceri biovar biserrulae WSM1271. It holds 16 reactions and 11 genes.
The model file names no subsystems; reactions are grouped by the subsystem or pathway that their identifiers have in BiGG, VMH, KEGG or MetaCyc, so a group may be only a fragment of its pathway.

1. Lysine oxygenase (LYSMO), EC 1.13.12.2
   L-Lysine + O2 => CO2 + H+ + H2O + 5-Aminopentanamide  (cytosol)

2. APENTAMAH, EC 3.5.1.30
   H2O + 5-Aminopentanamide => 5-Aminopentanoate + Ammonia  (cytosol)

3. 5-aminopentanoate:2-oxoglutarate aminotransferase (APTNAT), EC 2.6.1.48
   2-Oxoglutarate + 5-Aminopentanoate <=> L-Glutamate + 5-Oxopentanoate  (cytosol)
   Genes: YP_004144436.1

4. 2 aminoadipate transaminase (AATA), EC 2.6.1.39
   L-Glutamate + 2 Oxoadipate <=> 2-Oxoglutarate + L 2 Aminoadipate  (cytosol)

5. Glutarate-semialdehyde:NAD+ oxidoreductase (OXPTNDH), EC 1.2.1.20
   H2O + NAD+ + 5-Oxopentanoate => 2 H+ + NADH + Glutarate  (cytosol)
   Genes: YP_004140293.1 or YP_004141384.1 or YP_004142598.1

6. Glutaryl-CoA synthetase (GLCOAS), EC 6.2.1.6
   ATP + CoA + Glutarate => ADP + Phosphate + Glutaryl-CoA  (cytosol)
   Genes: YP_004140204.1

7. Glutaryl-CoA dehydrogenase (citosol) (GLUTCOADHc), EC 1.3.99.7
   FAD + H+ + Glutaryl-CoA => Crotonoyl-CoA + CO2 + FADH2  (cytosol)
   Genes: YP_004141186.1

8. Lysine racemase (LYSRC), EC 5.1.1.9
   L-Lysine <=> D-Lysine  (cytosol)

9. D Lysinepyruvate aminotransferase (DLYSPYRAT)
   Pyruvate + D-Lysine <=> D-Alanine + 6-Amino-2-oxohexanoate  (cytosol)

10. PPD2CSPp spontaneous cyclization reaction (AOXHEXCYCL)
   6-Amino-2-oxohexanoate <=> H2O + Delta1-Piperideine-2-carboxylate  (cytosol)

11. L PipecolateNADP 2 oxidoreductase (1PPDCRc), EC 1.5.1.21
   H+ + NADPH + Delta1-Piperideine-2-carboxylate => NADP+ + L-Pipecolate  (cytosol)
   Genes: YP_004134398.1

12. L Pipecolateoxygen 1 6 oxidoreductase (LPCOXc), EC 1.5.3.7
   O2 + L-Pipecolate => H+ + Hydrogen peroxide + 2,3,4,5-Tetrahydropyridine-2-carboxylate  (cytosol)
   Genes: YP_004144384.1

13. AAPSAS (AADSACYCL), EC 1.2.1.31, 1.4.1.18
   H+ + H2O + 2,3,4,5-Tetrahydropyridine-2-carboxylate <=> L 2 Aminoadipate 6 semialdehyde  (cytosol)

14. L-aminoadipate-semialdehyde dehydrogenase (NADH) (AASAD3), EC 1.2.1.31
   H2O + NAD+ + L 2 Aminoadipate 6 semialdehyde => 2 H+ + NADH + L 2 Aminoadipate  (cytosol)
   Genes: YP_004141193.1

15. 2 Oxoadipatelipoamde 2 oxidoreductase decarboxylating and acceptor succinylating (OXOADLR), EC 1.2.4.2
   H+ + 2 Oxoadipate + Lipoamide => CO2 + S-Glutaryldihydrolipoamide  (cytosol)
   Genes: YP_004140206.1

16. Glutaryl CoAdihydrolipoamide S succinyltransferase (GLCOASYNT), EC 2.3.1.61
   CoA + S-Glutaryldihydrolipoamide => Dihydrolipoamide + Glutaryl-CoA  (cytosol)
   Genes: YP_004140205.1

Genes: YP_004134398.1, YP_004141193.1, YP_004144436.1, YP_004140204.1, YP_004140205.1, YP_004141186.1, YP_004144384.1, YP_004140206.1, YP_004140293.1, YP_004141384.1, YP_004142598.1